MapMan bin: RNA processing > mRNA silencing > transacting siRNA pathway > ssRNA polymerase (RDR6)
Species: Solanum lycopersicum
Database: MapMan bin assignment (PLAZA 5.0)
Identifier: 16.9.1.1
Parent bin: RNA processing > mRNA silencing > transacting siRNA pathway

Genes assigned to this bin (2):
- Solyc08g075820.4
- LOC101055593 (RNA-dependent RNA polymerase 6)
